chorismate biosynthesis from 3-dehydroquinate

Organism: Humulus lupulus
Source: HopCyc enzyme list, placed on PMN pathways by enzyme name (computationally predicted pathway/genome database)

Identifier: PWY-6163
Pathway class: Chorismate Biosynthesis
Part of: chorismate biosynthesis I
Linked pathways: 3-dehydroquinate -> 3-dehydroquinate biosynthesis I
Evidence in the reference record: experimental

Summary (from the reference record of this pathway):
Background In this pathway chorismate is synthesized from 3-dehydroquinate. The pathway is found in prokaryotes (both bacteria and archaea) and several eukaryotes, including ascomycete fungi, apicomplexans, plants and algae [PMID 16963634]. However, it's starting point, 3-dehydroquinate, can be synthesized in different routes. In most microorganisms it is synthesized from D-erythrose 4-phosphate (see 3-dehydroquinate biosynthesis I), but the methanogens of the Euryarchaeota phylum utilize an alternative route [PMID 15182204] (see 3-dehydroquinate biosynthesis II (archaea)). Chorismate is an intermediate in the synthesis of the three aromatic amino acids: L-phenylalanine, L-tyrosine and L-tryptophan. These amino acids serve as substrates in other pathways for secondary metabolites such as alkaloids, flavonoids, lignin, coumarin, indole derivatives and other phenolic compounds [PMID 22296303]. Shikimate is an important intermediate in the chorismate biosynthetic pathway. It was first isolated from Japanese star anise. Shikimate is used for the production of some antiviral drugs used to halt the spread of the flu virus, but as a biosynthetic intermediate, it is usually not found in high concentrations in organisms. Shikimate can be easily harvested from the needles of several species of pine trees, and biosynthetic pathways in Escherichia coli have been enhanced to obtain sufficient amounts of the metabolite for commercial use. About this Pathway 3-deoxy-d-arabino-heptulosonate 7-phosphate synthase (DAHP synthase) catalyzes the condensation of phosphoenolpyruvate and D-erythrose 4-phosphate to form 3-deoxy-D-arabino-heptulosonate 7-phosphate (DAHP). It is a crucial enzyme that controls flux through the chorismate pathway in plants [PMID 22296303]. Three different isoforms of the enzyme encoded by aroF, aroG and aroH are expressed in Escherichia coli and these enzymes are subject to feedback inhibition by the aromatic amino acids produced [PMID 4884590]. 3-dehydroquinate synthase catalyzes the transformation of DAHP to 3-dehydroquinate (DHQ). While this reaction requires NAD as a cofactor, there is no net use of NAD as the reaction regenerates it. 3-dehydroquinate dehydratase hydrolyzes DHQ to 3-dehydroshikimate which is subsequently reduced to shikimate by shikimate dehydrogenase. Shikimate kinase catalyzes the fifth reaction in chorismate biosynthesis. The kinase forms a complex with the bifunctional DAHP synthase-chorismate mutase enzyme. The complex may serve as a regulatory unit [PMID 170268]. 5-enolpyruvoylshikimate-3-phosphate synthase catalyzes the penultimate step in chorismate biosynthesis. The synthase is activated by ammonium ions and exhibits allosteric behavior. Glyphosate (N-phosphonomethyl glycine) acts as a competitive inhibitor with respect to PEP and as a partial uncompetitive inhibitor with respect to shikimate 3-P [PMID 3111378, 7744055, 7589547]. Chorismate synthase acts in the shikimate pathway. It catalyses the conversion of 5-enolpyruvylshikimate 3-phosphate into chorismate, the key branch-point intermediate in aromatic biosynthesis.

Reactions in order:
1. 3-dehydroquinate => H2O + 3-dehydroshikimate (EC 4.2.1.10; 3-DEHYDROQUINATE-DEHYDRATASE-RXN)
   enzyme: 3-dehydroquinate dehydratase, encoded by 005910F.G9
2. H+ + 3-dehydroshikimate + NADPH => shikimate + NADP+ (EC 1.1.1.25; SHIKIMATE-5-DEHYDROGENASE-RXN)
   enzyme: shikimate dehydrogenase, encoded by 001960F.G13, 002088F.G11, 002550F.G13, 004677F.G7, 009154F.G2, 000598F.G2, 002222F.G6, 002851F.G4, 000760F.G51, 000760F.G44, 005232F.G3, 000943F.G18, 004254F.G6, 006644F.G2, 001753F.G10, 005196F.G14, 003721F.G1, 005910F.G9, 003782F.G8, 001444F.G10, 000575F.G9, 001391F.G3, 002852F.G13, 005247F.G11, 006940F.G7, 000403F.G20
3. shikimate + ATP => H+ + shikimate 3-phosphate + ADP (EC 2.7.1.71; SHIKIMATE-KINASE-RXN)
   enzyme: shikimate kinase, encoded by 000265F.G14, 000265F.G17
4. shikimate 3-phosphate + phosphoenolpyruvate => 5-enolpyruvoyl-shikimate 3-phosphate + phosphate (EC 2.5.1.19; 2.5.1.19-RXN)
   enzyme: 3-phosphoshikimate 1-carboxyvinyltransferase, encoded by 002182F.G27, 003486F.G6
5. 5-enolpyruvoyl-shikimate 3-phosphate => phosphate + chorismate (EC 4.2.3.5; CHORISMATE-SYNTHASE-RXN)
   enzyme: chorismate synthase, encoded by 001079F.G10, 000726F.G14

Genes (32): 005910F.G9, 001960F.G13, 002088F.G11, 002550F.G13, 004677F.G7, 009154F.G2, 000598F.G2, 002222F.G6, 002851F.G4, 000760F.G51, 000760F.G44, 005232F.G3, 000943F.G18, 004254F.G6, 006644F.G2, 001753F.G10, 005196F.G14, 003721F.G1, 003782F.G8, 001444F.G10, 000575F.G9, 001391F.G3, 002852F.G13, 005247F.G11, 006940F.G7, 000403F.G20, 000265F.G14, 000265F.G17, 002182F.G27, 003486F.G6, 001079F.G10, 000726F.G14
